RNA degradation - Paracoccus aminovorans
KEGG pathway pamn03018
Organism: Paracoccus aminovorans (Prokaryotes > Bacteria > Alphaproteobacteria > Paracoccus)
Projected from a reference pathway through KEGG orthologs, so not all of it need apply to this organism.
Class: Genetic Information Processing > Folding, sorting and degradation

The correct processing, quality control and turnover of cellular RNA molecules are critical to many aspects in the expression of genetic information. In eukaryotes, two major pathways of mRNA decay exist and both pathways are initiated by poly(A) shortening of the mRNA. In the 5' to 3' pathway, this is followed by decapping which then permits the 5' to 3' exonucleolytic degradation of transcripts. In the 3' to 5' pathway, the exosome, a large multisubunit complex, plays a key role. The exosome exists in archaeal cells, too. In bacteria, endoribonuclease E, a key enzyme involved in RNA decay and processing, organizes a protein complex called degradosome. RNase E or R interacts with the phosphate-dependent exoribonuclease polynucleotide phosphorylase, DEAD-box helicases, and additional factors in the RNA-degrading complex.

Genes
- rppH (JCM7685_0458): RNA pyrophosphohydrolase [K08311; EC 3.6.1.-]
- JCM7685_2470: ribonuclease E [K08300; EC 3.1.26.12]
- eno (JCM7685_1856): phosphopyruvate hydratase [K01689; EC 4.2.1.11]
- pnp (JCM7685_2996): Polyribonucleotide nucleotidyltransferase [K00962; EC 2.7.7.8]
- JCM7685_2009: ATP-dependent RNA helicase RhlE [K11927; EC 5.6.2.7]
- JCM7685_1068: ribonuclease R [K12573; EC 3.1.13.1]
- deaD (pAMV3p0061): DEAD/DEAH box helicase [K05592; EC 5.6.2.7]
- recQ (JCM7685_2895): ATP-dependent DNA helicase RecQ [K03654; EC 5.6.2.4]
- rho (JCM7685_0214): Transcription termination factor Rho [K03628]
- JCM7685_0877: metallo-beta-lactamase [K12574; EC 3.1.-.-]
- dnaK (JCM7685_0664): molecular chaperone DnaK [K04043]
- groL (JCM7685_1548): molecular chaperone GroEL [K04077; EC 5.6.1.7]
- JCM7685_1006: RNA chaperone Hfq [K03666]
- ppk (JCM7685_1745): polyphosphate kinase [K00937; EC 2.7.4.1]
- JCM7685_1105: hypothetical protein [K22468; EC 2.7.4.34]
- JCM7685_1339: polyphosphate kinase [K22468; EC 2.7.4.34]
- JCM7685_1501: hypothetical protein [K22468; EC 2.7.4.34]
- JCM7685_0396: poly(A) polymerase [K00970; EC 2.7.7.19]
